Organism: Brachypodium stacei
Source: PlantRegMap
Method: promoter motif matches that lie in conserved elements or pass the FunTFBS conservation filter

Targets with a functional binding site (FunTFBS) (13):
Brast01G092200 Brast06G094300 Brast03G142200 Brast04G197500 Brast03G290700 Brast10G165700 Brast06G045100 Brast06G074300 Brast01G292700 Brast06G059200 Brast03G304500 Brast10G197100 Brast03G177400

Targets with a motif in a conserved element (42):
Brast01G018900, Brast01G019400, Brast01G083600, Brast01G109100, Brast01G119100, Brast01G121400, Brast01G145400, Brast01G164700, Brast01G234900, Brast01G319000, Brast01G333900, Brast02G011600, Brast02G132000, Brast02G199900, Brast02G233800, Brast02G332700, Brast02G342300, Brast02G361300, Brast03G090000, Brast03G132900, Brast03G202900, Brast04G274300, Brast05G099200, Brast05G205700, Brast06G098000,
Brast06G107300, Brast07G152000, Brast07G152300, Brast07G196600, Brast07G209200, Brast08G011700, Brast08G080800, Brast08G097200, Brast08G136300, Brast08G242600, Brast09G036800, Brast09G087300, Brast09G127900, Brast09G183800, Brast09G225300, Brast10G029900, Brast10G062100

Regulon: Brast09G042100 targets
